One subsystem of EMBL GEMs Desulfacinum hydrothermale DSM 13146, a genome-scale metabolic model of Desulfacinum hydrothermale DSM 13146: 3 reactions and 4 genes.
The model file names no subsystems; reactions are grouped by the subsystem or pathway that their identifiers have in BiGG, VMH, KEGG or MetaCyc, so a group may be only a fragment of its pathway.

1. Pyruvate carboxylase, EC 6.4.1.1
   ATP + Bicarbonate + Pyruvate → ADP + H+ + Oxaloacetate + Phosphate  (cytosol)
   Genes: WP_084057426.1 or WP_084057427.1 or (WP_084055801.1 and WP_084057427.1)

2. Pyruvate dehydrogenase (dihydrolipoamide dehydrogenase) reversible, EC 1.8.1.4
   Nicotinamide adenine dinucleotide + Dihydrolipoamide → H+ + Nicotinamide adenine dinucleotide - reduced + Lipoamide  (cytosol)
   Genes: WP_084058996.1

3. Oxoglutarate dehydrogenase (lipoamide), EC 1.2.4.2
   2-Oxoglutarate + H+ + Lipoamide ⇌ CO2 + S Succinyldihydrolipoamide  (cytosol)

Genes: WP_084057426.1, WP_084057427.1, WP_084055801.1, WP_084058996.1

Subsystem: TCA cycle